HUWE1: predicted functional interactions
Reactome functional interaction network. Organism: Homo sapiens.

HUWE1 has a predicted functional interaction (classifier score) with ATG3 (0.88), BAG6 (0.89), BPTF (0.91), CCT2 (0.90), CCT4 (0.90), CD2AP (0.89), CDC5L (0.90), DDB1 (0.90), DDX3X (0.89), DNAJA1 (0.90), EIF3I (0.91), ETS1 (0.91), GAPDH (0.93), H2AX (0.89), HMGB1 (0.89), HNRNPU (0.88), HSPA1L (0.90), HSPA5 (0.93), HSPD1 (0.90), HTT (0.92), MACROH2A1 (0.89), MCL1 (0.91), NPM1 (0.88), OGT (0.94), PARP1 (0.89), PCBP2 (0.89), PIH1D1 (0.89), PKM (0.93), PPP4R3A (0.91), PSMA1 (0.89), PSMA2 (0.89), PSMA3 (0.89), PSMA4 (0.89), PSMA5 (0.93), PSMA6 (0.89), PSMC1 (0.90), PSMC2 (0.89), PSMC3 (0.89), PSMC5 (0.89), PSMC6 (0.88), PSMD1 (0.90), PSMD11 (0.89), PSMD14 (0.90), PSMD2 (0.90), PSMD6 (0.94), PSMD7 (0.94), RACK1 (0.89), RBBP7 (0.89), RFC5 (0.88), RPA1 (0.93), RPA2 (0.93), RPS3 (0.89), RPS3A (0.89), RUVBL1 (0.93), RUVBL2 (0.93), SEM1 (0.89), SFPQ (0.88), SMARCA5 (0.90), SMARCAD1 (0.89), TP53 (0.93), TRIM28 (0.89), UBA1 (0.89), UBE2T (0.91), UCHL5 (0.91), UNC45A (0.89), USO1 (0.94), USP7 (0.94), USP9X (0.96), VCP (0.90), WDR91 (0.91), XRCC5 (0.91).